Organism: Salegentibacter salegens. Proteins placed by automatic annotation (unreviewed entries).

Sub-pathway: FAD from FMN
Step 1 of 1: FAD synthase (EC 2.7.7.2); riboflavin kinase (EC 2.7.1.26). Genes: SAMN05878281_2601 (A0A1M7MPE5)
  FMN + ATP + H(+) = FAD + diphosphate [RHEA:17237]
  riboflavin + ATP = FMN + ADP + H(+) [RHEA:14357]

Pathway: FAD biosynthesis (cofactor biosynthesis) in Salegentibacter salegens.
